Organism: Novosphingobium mathurense. Proteins placed by automatic annotation (unreviewed entries).

Sub-pathway: L-seryl-tRNA(Sec) from L-serine and tRNA(Sec)
Step 1 of 1: serine--tRNA ligase (EC 6.1.1.11). Genes: serS (SAMN06295987_101265, A0A1U6GSG8)
  tRNA(Ser) + L-serine + ATP = L-seryl-tRNA(Ser) + AMP + diphosphate + H(+) [RHEA:12292]
  tRNA(Sec) + L-serine + ATP = L-seryl-tRNA(Sec) + AMP + diphosphate + H(+) [RHEA:42580]

Pathway: selenocysteinyl-tRNA(Sec) biosynthesis (aminoacyl-trna biosynthesis) in Novosphingobium mathurense.
